Anaplerotic Reactions in Bradyrhizobium erythrophlei GAS401
Subsystem of EMBL GEMs Bradyrhizobium erythrophlei GAS401, a genome-scale metabolic model of Bradyrhizobium erythrophlei GAS401. It holds 8 reactions and 10 genes.
The model file names no subsystems; reactions are grouped by the subsystem or pathway that their identifiers have in BiGG, VMH, KEGG or MetaCyc, so a group may be only a fragment of its pathway.

1. Isocitrate lyase, EC 4.1.3.1
   Isocitrate -> Glyoxylate + Succinate  (cytosol)
   Genes: WP_072817036.1

2. Malate synthase, EC 2.3.3.9
   Acetyl-CoA + Glyoxylate + H2O -> CoA + H+ + L-Malate  (cytosol)
   Genes: WP_072817533.1

3. Malic enzyme (NAD), EC 1.1.1.39
   L-Malate + NAD+ -> CO2 + NADH + Pyruvate  (cytosol)
   Genes: WP_072818054.1

4. Malic enzyme (NADP), EC 1.1.1.40
   L-Malate + NADP+ -> CO2 + NADPH + Pyruvate  (cytosol)
   Genes: WP_072825320.1

5. Inorganic diphosphatase, EC 3.6.1.1
   H2O + Diphosphate -> H+ + 2 Phosphate  (cytosol)
   Genes: WP_072818305.1 or WP_072821097.1 or WP_072824391.1 or WP_072825480.1

6. Inorganic triphosphatase, EC 3.6.1.25
   H2O + Inorganic triphosphate -> H+ + Phosphate + Diphosphate  (cytosol)
   Genes: WP_072824391.1 or WP_072825480.1

7. Phosphoenolpyruvate carboxylase, EC 4.1.1.31
   CO2 + H2O + Phosphoenolpyruvate -> H+ + Oxaloacetate + Phosphate  (cytosol)
   Genes: WP_072816405.1

8. Phosphoenolpyruvate carboxykinase, EC 4.1.1.49
   ATP + Oxaloacetate -> ADP + CO2 + Phosphoenolpyruvate  (cytosol)
   Genes: WP_072826157.1